A KEGG organism pathway
Organism: Lactobacillus panisapium (Prokaryotes > Bacteria > Bacilli > Lactobacillus)
Genes are placed on KEGG's reference pathway by orthology. The organism may not use every step.

Genes:
- rpoB (GYM71_07955): DNA-directed RNA polymerase subunit beta [K03043; EC 2.7.7.6]
- rpoC (GYM71_07950): DNA-directed RNA polymerase subunit beta' [K03046; EC 2.7.7.6]
- GYM71_07790: DNA-directed RNA polymerase subunit alpha [K03040; EC 2.7.7.6]
- GYM71_06135: DNA-directed RNA polymerase subunit omega [K03060; EC 2.7.7.6]
- GYM71_08390: DNA-directed RNA polymerase subunit delta [K03048]

This pathway is RNA polymerase - Lactobacillus panisapium.
KEGG pathway lpai03020
Class: Genetic Information Processing > Transcription
